Organism: Rhizobium skierniewicense. Proteins placed by automatic annotation (unreviewed entries).

Member: 3-deoxy-8-phosphooctulonate synthase (EC 2.5.1.55). Genes: kdsA (GGQ73_003768, A0A7W6G3F0)
  D-arabinose 5-phosphate + phosphoenolpyruvate + H2O = 3-deoxy-alpha-D-manno-2-octulosonate-8-phosphate + phosphate [RHEA:14053]

Pathway: lipopolysaccharide biosynthesis (bacterial outer membrane biogenesis) in Rhizobium skierniewicense.
